7,8-dihydroneopterin triphosphate biosynthesis in Mangrovivirga cuniculi

Class: Cofactor biosynthesis. Proteins placed by automatic annotation (unreviewed entries).

Sub-pathway: 7,8-dihydroneopterin triphosphate from GTP
Step 1 of 1: GTP cyclohydrolase I (EC 3.5.4.16). Genes: folE (DCC35_09870, A0A4D7JNF8)
  GTP + H2O = 7,8-dihydroneopterin 3'-triphosphate + formate + H(+) [RHEA:17473]
